Organism: Winslowiella iniecta. Proteins placed by automatic annotation (unreviewed entries).

Sub-pathway: UDP-alpha-D-glucuronate from UDP-alpha-D-glucose
Step 1 of 1: UDP-glucose 6-dehydrogenase (EC 1.1.1.22). Genes: NG42_14475 (A0A0L7TBJ0)
  UDP-alpha-D-glucose + 2 NAD(+) + H2O = UDP-alpha-D-glucuronate + 2 NADH + 3 H(+) [RHEA:23596]

Pathway: UDP-alpha-D-glucuronate biosynthesis (nucleotide-sugar biosynthesis) in Winslowiella iniecta.
